D-erythroascorbate biosynthesis in Beauveria bassiana ARSEF 2860

Class: Cofactor biosynthesis. Proteins placed by automatic annotation (unreviewed entries).

Sub-pathway: dehydro-D-arabinono-1,4-lactone from D-arabinose
Step 2 of 2: D-arabinono-1,4-lactone oxidase (EC 1.1.3.37). Genes: BBA_02325 (J5JU69)
  D-arabinono-1,4-lactone + O2 = dehydro-D-arabinono-1,4-lactone + H2O2 + H(+) [RHEA:23756]
